Organism: Colius striatus. Proteins placed by automatic annotation (unreviewed entries).

Sub-pathway: L-ascorbate from UDP-alpha-D-glucuronate
Step 4 of 4: L-gulonolactone oxidase (EC 1.1.3.8). Genes: N325_04878 (A0A091KDD9)
  L-gulono-1,4-lactone + O2 = L-ascorbate + H2O2 + H(+) [RHEA:32363]

Pathway: L-ascorbate biosynthesis via UDP-alpha-D-glucuronate pathway (cofactor biosynthesis) in Colius striatus.
